Plant polysaccharide degradation in Prevotella brevis ATCC 19188
Subsystem of AGORA2 Prevotella brevis ATCC 19188, a genome-scale metabolic model of Prevotella brevis ATCC 19188, version 2.01. It holds 7 reactions and 10 genes.
Reactions are grouped by the subsystem they have in other AGORA2 strains.

1. arabinotriose arabinosidase, periplasmatic (ARABASE3epp)
   Arabinotriose + 2 Water → 3 L-arabinose  (periplasm)

2. Inulin degradation by beta-2->1-fructanase (INULINASE)
   29 Water + Chicory inulin → 29 D-Fructose + D-glucose  (cytoplasm)

3. a-galactosidase (stachyose) (STYSGH), EC 3.2.1.22
   Water + Stachyose ⇌ D-Galactose + Raffinose  (cytoplasm)
   Genes: g.242253.CDS.1747 or g.242253.CDS.1307 or g.242253.CDS.1591 or g.242253.CDS.1867

4. Raffinose galactohydrolase (RAFGH), EC 3.2.1.22
   Water + Raffinose → D-Galactose + Sucrose  (cytoplasm)
   Genes: g.242253.CDS.1307 or g.242253.CDS.1591 or g.242253.CDS.1747 or g.242253.CDS.1867

5. sucrose hydrolyzing enzyme (SUCR), EC 3.2.1.26
   Water + Sucrose → D-Fructose + D-glucose  (cytoplasm)
   Genes: g.242253.CDS.1883 or g.242253.CDS.620 or g.242253.CDS.2474 or g.242253.CDS.225

6. raffinose hydrolyzing enzyme (RAFH), EC 3.2.1.26
   Water + Raffinose → D-Fructose + Melibiose  (cytoplasm)
   Genes: g.242253.CDS.658 or g.242253.CDS.2103

7. a-galactosidase (melibiose) (GALS3), EC 3.2.1.22
   Water + Melibiose → D-Galactose + D-glucose  (cytoplasm)
   Genes: g.242253.CDS.1591 or g.242253.CDS.1307 or g.242253.CDS.1747 or g.242253.CDS.1867

Genes: g.242253.CDS.1591, g.242253.CDS.1307, g.242253.CDS.1747, g.242253.CDS.1867, g.242253.CDS.658, g.242253.CDS.2103, g.242253.CDS.1883, g.242253.CDS.620, g.242253.CDS.2474, g.242253.CDS.225